Pathway: Tryptophan metabolism - Pseudarthrobacter psychrotolerans
KEGG pathway psey00380
Organism: Pseudarthrobacter psychrotolerans (Prokaryotes > Bacteria > Actinomycetota > Pseudarthrobacter)
Derived from the reference map by orthology, which does not show that the pathway is active here.
Class: Metabolism > Amino acid metabolism

[Reactions]
L-Tryptophan => L-Formylkynurenine. L-Tryptophan + Oxygen <=> L-Formylkynurenine (R00678, EC 1.13.11.11). Catalysed by tryptophan 2,3-dioxygenase: kynA (GU243_01535).
3-Hydroxy-L-kynurenine => 3-Hydroxyanthranilate. 3-Hydroxy-L-kynurenine + H2O <=> 3-Hydroxyanthranilate + L-Alanine (R02668, EC 3.7.1.3). Catalysed by kynureninase: kynU (GU243_01540).
3-Hydroxyanthranilate => Cinnavalininate. 2 3-Hydroxyanthranilate + 4 Oxygen <=> Cinnavalininate + 2 Superoxide + 2 Hydrogen peroxide + 2 H+ (R02670, EC 1.11.1.6). Catalysed by catalase: GU243_10145.
Indole-3-acetaldehyde => Indole-3-acetate. Indole-3-acetaldehyde + NAD+ + H2O <=> Indole-3-acetate + NADH + H+ (R02678, EC 1.2.1.3). Catalysed by aldehyde dehydrogenase (NAD+): GU243_13515.
(Indol-3-yl)acetamide => Indole-3-acetate. (Indol-3-yl)acetamide + H2O <=> Indole-3-acetate + Ammonia (R03096, EC 3.5.1.4). Catalysed by amidase: GU243_17465.
L-Formylkynurenine => Formylanthranilate. L-Formylkynurenine + H2O <=> Formylanthranilate + L-Alanine (R03936, EC 3.7.1.3). Catalysed by kynureninase: kynU.
L-Kynurenine => Anthranilate. L-Kynurenine + H2O <=> Anthranilate + L-Alanine (R00987, EC 3.7.1.3). Catalysed by kynureninase: kynU.
2-Oxoadipate => Glutaryl-CoA. 2-Oxoadipate + CoA + NAD+ <=> Glutaryl-CoA + CO2 + NADH + H+ (R01933, EC 1.2.1.-). Catalysed by dihydrolipoyl dehydrogenase: lpdA (GU243_02520).
Glutaryl-CoA => Crotonoyl-CoA. Glutaryl-CoA + Electron-transferring flavoprotein <=> Crotonoyl-CoA + Reduced electron-transferring flavoprotein + CO2 (R02488, EC 1.3.8.6). Catalysed by glutaryl-CoA dehydrogenase: GU243_01160, GU243_03775, GU243_10000, GU243_13260, GU243_16695, GU243_18800, GU243_19470, GU243_23810.
Crotonoyl-CoA => (S)-3-Hydroxybutanoyl-CoA. (S)-3-Hydroxybutanoyl-CoA <=> Crotonoyl-CoA + H2O (R03026, EC 4.2.1.17). Catalysed by enoyl-CoA hydratase: GU243_18740.
Acetoacetyl-CoA => Acetyl-CoA. 2 Acetyl-CoA <=> CoA + Acetoacetyl-CoA (R00238, EC 2.3.1.9). Catalysed by acetyl-CoA C-acetyltransferase: GU243_04385, GU243_04530, GU243_09660, GU243_13270, GU243_14800, GU243_16735, GU243_18840, GU243_23805.
5-Hydroxyindoleacetaldehyde => 5-Hydroxyindoleacetate. 5-Hydroxyindoleacetaldehyde + NAD+ + H2O <=> 5-Hydroxyindoleacetate + H+ + NADH (R04903, EC 1.2.1.3). Catalysed by aldehyde dehydrogenase (NAD+): GU243_13515.
